One subsystem of Path2Models BMID000000141085, a genome-scale metabolic model of Emericella nidulans (strain FGSC A4 / ATCC 38163 / CBS 112.46 / NRRL 194 / M139): 20 reactions and 25 genes.
The model assigns no subsystems; reactions are grouped by the KEGG pathway of their KEGG reaction, so a group may be only a fragment of its pathway. Arrows are two-way because the pipeline did not curate directions.

- D-fructofuranose 1,6-bisphosphate(4-) <-> D-glyceraldehyde 3-phosphate + glycerone phosphate in the intracellular. D-fructose-1,6-bisphosphate D-glyceraldehyde-3-phosphate-lyase (glycerone-phosphate-forming) (EC 4.1.2.13), encoded by AN2334_2 or AN2875_2. KEGG R01068, R01070.
- sedoheptulose 7-phosphate(2-) + D-glyceraldehyde 3-phosphate <-> D-xylulose 5-phosphate(2-) + D-ribose 5-phosphate in the intracellular. Sedoheptulose-7-phosphate:D-glyceraldehyde-3-phosphate glycolaldehyde transferase (EC 2.2.1.1), encoded by AN0688_2 or AN8551_2 or AN8935_2. KEGG R01641.
- H(+) + AMP + 5-phosphoribosyl diphosphate <-> ATP + D-ribose 5-phosphate in the intracellular. ATP:D-ribose-5-phosphate diphosphotransferase (EC 2.7.6.1), encoded by AN1965_2 or AN3169_2 or AN6711_2. KEGG R01049.
- H(+) + ADP + D-ribose 5-phosphate <-> ATP + beta-D-ribose in the intracellular. ATP:D-ribose 5-phosphotransferase (EC 2.7.1.15), encoded by AN7995_2. KEGG R01051.
- D-ribulose 5-phosphate(2-) <-> D-ribose 5-phosphate in the intracellular. D-ribose-5-phosphate aldose-ketose-isomerase (EC 5.3.1.20, 5.3.1.6), encoded by AN2440_2 or AN5907_2. KEGG R01056.
- alpha-D-ribose 1-phosphate(2-) <-> D-ribose 5-phosphate in the intracellular. D-Ribose 1,5-phosphomutase (EC 5.4.2.2, 5.4.2.7), encoded by AN2867_2 or AN4591_2. KEGG R01057.
- D-xylulose 5-phosphate(2-) <-> D-ribulose 5-phosphate(2-) in the intracellular. D-Ribulose-5-phosphate 3-epimerase (EC 5.1.3.1), encoded by AN7588_2. KEGG R01529.
- CO(2) + D-ribulose 5-phosphate(2-) + NADPH <-> 6-phosphonatooxy-D-gluconate + NADP(+) in the intracellular. 6-phospho-D-gluconate:NADP+ 2-oxidoreductase (decarboxylating) (EC 1.1.1.-, 1.1.1.44), encoded by AN3954_2. KEGG R01528.
- H2O + 6-O-phosphono-D-glucono-1,5-lactone <-> H(+) + 6-phosphonatooxy-D-gluconate in the intracellular. 6-Phospho-D-glucono-1,5-lactone lactonohydrolase (EC 3.1.1.31), encoded by AN0285_2. KEGG R02035.
- H(+) + 6-phosphonatooxy-D-gluconate + ADP <-> ATP + D-gluconate in the intracellular. ATP:D-Gluconate 6-phosphotransferase (EC 2.7.1.12), encoded by AN3641_2. KEGG R01737.
- H2O + D-glucono-1,5-lactone <-> H(+) + D-gluconate in the intracellular. D-Glucono-1,5-lactone lactonohydrolase (EC 3.1.1.17), encoded by AN8977_2. KEGG R01519.
- H(+) + 6-O-phosphono-D-glucono-1,5-lactone + NADPH <-> NADP(+) + beta-D-glucose 6-phosphate(2-) in the intracellular. D-glucose-6-phosphate:NADP+ 1-oxidoreductase (EC 1.1.1.49), encoded by AN2981_2. KEGG R00835, R02736.
- alpha-D-glucose 6-phosphate(2-) <-> beta-D-glucose 6-phosphate(2-) in the intracellular. alpha-D-Glucose 6-phosphate ketol-isomerase (EC 5.1.3.15, 5.3.1.9), encoded by AN6037_2 or AN1657_2. KEGG R02739.
- D-xylulose 5-phosphate(2-) + D-erythrose 4-phosphate(2-) <-> D-glyceraldehyde 3-phosphate + beta-D-fructofuranose 6-phosphate(2-) in the intracellular. D-Fructose 6-phosphate:D-glyceraldehyde-3-phosphate glycolaldehyde transferase (EC 2.2.1.1), encoded by AN0688_2 or AN8551_2 or AN8935_2. KEGG R01067, R01830.
- D-erythrose 4-phosphate(2-) + beta-D-fructofuranose 6-phosphate(2-) <-> sedoheptulose 7-phosphate(2-) + D-glyceraldehyde 3-phosphate in the intracellular. sedoheptulose-7-phosphate:D-glyceraldehyde-3-phosphate glyceronetransferase (EC 2.2.1.2), encoded by AN0240_2 or AN6113_2. KEGG R01827, R08575.
- H(+) + D-fructofuranose 1,6-bisphosphate(4-) + ADP <-> ATP + beta-D-fructofuranose 6-phosphate(2-) in the intracellular. ATP:D-fructose-6-phosphate 1-phosphotransferase (EC 2.7.1.11), encoded by AN3223_2 or AN5604_2. KEGG R00756, R04779.
- H2O + D-fructofuranose 1,6-bisphosphate(4-) <-> beta-D-fructofuranose 6-phosphate(2-) + phosphate in the intracellular. D-Fructose-1,6-bisphosphate 1-phosphohydrolase (EC 3.1.3.11), encoded by AN5604_2 or AN3223_2. KEGG R00762, R04780.
- beta-D-fructofuranose 6-phosphate(2-) <-> alpha-D-glucose 6-phosphate(2-) in the intracellular. alpha-D-Glucose 6-phosphate ketol-isomerase (EC 5.3.1.9), encoded by AN6037_2. KEGG R02740.
- H(+) + AMP + D-fructofuranose 1,6-bisphosphate(4-) <-> ADP + beta-D-fructofuranose 6-phosphate(2-) in the intracellular. ADP:D-fructose-6-phosphate 1-phosphotransferase (EC 2.7.1.146), encoded by AN3223_2 or AN5604_2. KEGG R05805, R09084.
- H(+) + 2-deoxy-D-ribofuranose 5-phosphate(2-) + ADP <-> ATP + Deoxyribose in the intracellular. R02750 (EC 2.7.1.15), encoded by AN7995_2. KEGG R02750.

Genes: AN2334_2, AN2875_2, AN3223_2, AN5604_2, AN6037_2, AN1657_2, AN7995_2, AN1965_2, AN3169_2, AN6711_2, AN0688_2, AN8551_2, AN8935_2, AN2440_2, AN5907_2, AN7588_2, AN3954_2, AN0285_2, AN2981_2, AN3641_2, AN8977_2, AN0240_2, AN6113_2, AN2867_2, AN4591_2

Subsystem: Pentose phosphate pathway